Integrated stress response (ISR) signaling pathway - Bacillus selenitireducens
KEGG pathway bse04156
Organism: Bacillus selenitireducens (Prokaryotes > Bacteria > Bacilli > Salisediminibacterium)
The steps and any description are KEGG's general ones. This genome's genes are matched to them by orthology.
Class: Cellular Processes > Cell growth and death

[Genes]
- Bsel_0997: Heat shock protein Hsp90-like protein [K04079]
- Bsel_R0048: tRNA-Met [K14230]
- Bsel_R0069: tRNA-Met [K14230]
- Bsel_R0070: tRNA-Met [K14230]
- Bsel_R0081: tRNA-Met [K14230]
- Bsel_R0092: tRNA-Met [K14230]
- Bsel_2368: chaperone protein DnaK [K04043]
- Bsel_0568: chaperonin GroEL [K04077; EC 5.6.1.7]
